Polyprenyl Metabolism in Curtobacterium pusillum AA3
Subsystem of EMBL GEMs Curtobacterium pusillum AA3, a genome-scale metabolic model of Curtobacterium pusillum AA3. It holds 5 reactions and 2 genes.
The model file names no subsystems; reactions are grouped by the subsystem or pathway that their identifiers have in BiGG, VMH, KEGG or MetaCyc, so a group may be only a fragment of its pathway.

reaction | equation | compartment | EC | gene rule | PMID
DCPDPS | Farnesyl diphosphate + 7 Isopentenyl diphosphate → 7 Diphosphate + (E,E,E,E,E,E,E,Z,Z) Decaprenyl diphosphate | cytosol | - | - | -
UDPDPS2 | Isopentenyl diphosphate + (E,E,E,E,E,E,E,Z,Z) Decaprenyl diphosphate → Diphosphate + Undecaprenyl diphosphate | cytosol | - | WP_079235765.1 | -
Decaprenyl synthase | Farnesyl diphosphate + 7 Isopentenyl diphosphate → 7 Diphosphate + All trans Decaprenyl diphosphate | cytosol | 2.5.1.91 | - | -
Undecaprenyl-diphosphate synthase | Isopentenyl diphosphate + All trans Decaprenyl diphosphate → Diphosphate + Undecaprenyl diphosphate | cytosol | - | WP_079235765.1 | -
2C-methyl-D-erythritol 2,4 cyclodiphosphate dehydratase | 2-C-methyl-D-erythritol 2,4-cyclodiphosphate + H+ → 1-hydroxy-2-methyl-2-(E)-butenyl 4-diphosphate + H2O | cytosol | - | WP_079238924.1 | -

Genes: WP_079238924.1, WP_079235765.1